Polypeptide chain elongation in Pseudomonas syringae pv. coryli

Class: Protein biosynthesis. Proteins placed by automatic annotation (unreviewed entries).

Other members. Genes: efp (ALO75_02906, A0A0P9NNA4)
